A KEGG organism pathway
Organism: Terrirhizobium terrae (Prokaryotes > Bacteria > Alphaproteobacteria > Terrirhizobium)
Genes are placed on KEGG's reference pathway by orthology. The organism may not use every step.

## Reactions
* Glycine => Iminoglycine. Glycine + Oxygen <=> Iminoglycine + Hydrogen peroxide (R07463, EC 1.4.3.19). Catalysed by glycine oxidase: N7E02_29195.
* Thiamin monophosphate => Thiamine. Thiamin monophosphate + H2O <=> Thiamine + Orthophosphate (R02135, EC 3.1.3.1). Catalysed by alkaline phosphatase: N7E02_16095.
* Thiamin diphosphate => Thiamin triphosphate. Thiamin diphosphate + ADP <=> Thiamin triphosphate + AMP (R11319, EC 2.7.4.3). Catalysed by adenylate kinase: N7E02_24030.
* D-Glyceraldehyde 3-phosphate + Pyruvate => 1-Deoxy-D-xylulose 5-phosphate. Pyruvate + D-Glyceraldehyde 3-phosphate <=> 1-Deoxy-D-xylulose 5-phosphate + CO2 (R05636, EC 2.2.1.7). Catalysed by 1-deoxy-D-xylulose-5-phosphate synthase: dxs (N7E02_20160).
* [Enzyme]-cysteine + L-Cysteine => [Enzyme]-S-sulfanylcysteine. [Enzyme]-cysteine + L-Cysteine <=> [Enzyme]-S-sulfanylcysteine + L-Alanine (R07460, EC 2.8.1.7). Catalysed by cysteine desulfurase: N7E02_25010.

This pathway is Thiamine metabolism - Terrirhizobium terrae.
KEGG pathway asit00730
Class: Metabolism > Metabolism of cofactors and vitamins
